Disease: enterokinase deficiency
Species: Mus musculus
Database: Rat Genome Database disease ontology annotations
Description: An intestinal disease characterized by early-onset failure to thrive, edema, hypoproteinemia, diarrhea and fat malabsorption that has material basis in homozygous or compound heterozygous mutation in the TMPRSS15 gene on chromosome 21q21.1.
Identifier: DOID:0111667
Synonyms: congenital enterokinase deficiency; congenital enteropathy due to enteropeptidase deficiency; deficiency of enteropeptidase; enteropeptidase deficiency; TMPRSS15-RELATED CONDITION; TMPRSS15-RELATED DISORDERS
Parent terms: is a autosomal recessive disease; is a intestinal disease; is a inherited metabolic disorder
Evidence codes: ISO sequence orthology

Genes annotated directly (1):
- Tmprss15 (transmembrane protease, serine 15): ISO from CTD; ISO from OMIM; ISO from ClinVar PMID:11719902
